Organism: Microbulbifer thermotolerans. Proteins placed by automatic annotation (unreviewed entries).

Sub-pathway: (S)-malate from isocitrate
Step 2 of 2: malate synthase (EC 2.3.3.9). Genes: glcB (A3224_07935, A0A143HLC8)
  glyoxylate + acetyl-CoA + H2O = (S)-malate + CoA + H(+) [RHEA:18181]

Pathway: glyoxylate cycle (carbohydrate metabolism) in Microbulbifer thermotolerans.
